MapMan bin: Chromatin organisation > nucleosome remodeling > SWI/SNF chromatin remodeling complexes > BAF-type modules > component BCL7B
Species: Helianthus annuus
Database: MapMan bin assignment (PLAZA 5.0)
Identifier: 12.4.1.2.3
Parent bin: Chromatin organisation > nucleosome remodeling > SWI/SNF chromatin remodeling complexes > BAF-type modules

Genes assigned to this bin (3):
- HanXRQChr03g0076851
- HanXRQChr13g0408241
- HanXRQChr15g0470061
